# Mannose type O-glycan biosynthesis - Meleagris gallopavo (turkey)
KEGG pathway mgp00515
Organism: Meleagris gallopavo (turkey) (Eukaryotes > Animals > Birds > Galliformes)
The steps and any description are KEGG's general ones. This genome's genes are matched to them by orthology.
Class: Metabolism > Glycan biosynthesis and metabolism

O-glycan biosynthesis, mannose type (core M3) (module M00872, complete in this genome)
(1) Dolichyl phosphate D-mannose + [Protein]-L-serine => (Man)1 (Ser/Thr)1. Dolichyl phosphate D-mannose + [Protein]-L-serine <=> Dolichyl phosphate + G13027 (R07620, EC 2.4.1.109). Catalysed by dolichyl-phosphate-mannose-protein mannosyltransferase: POMT1 (100541989), POMT2 (100545733).
(2) (Man)1 (Ser/Thr)1 => (GlcNAc)1 (Man)1 (Ser/Thr)1. UDP-N-acetyl-D-glucosamine + G13027 <=> UDP + G13087 (R11407, EC 2.4.1.312). Catalysed by protein O-mannose beta-1,4-N-acetylglucosaminyltransferase: POMGNT2 (100549318).
(3) (GlcNAc)1 (Man)1 (Ser/Thr)1 => O-mannose core M3. G13087 + UDP-N-acetyl-D-galactosamine <=> O-mannose core M3 + UDP (R12292, EC 2.4.1.313). Catalysed by beta-1,3-N-acetylgalactosaminyltransferase 2: B3GALNT2 (100538415).
(4) O-mannose core M3 => Phospho-core M3. O-mannose core M3 + ATP <=> Phospho-core M3 + ADP (R12293, EC 2.7.1.183). Catalysed by glycoprotein-mannosyl O6-kinase: POMK (100538885).
(5) New starting compound: CTP + D-Ribitol 5-phosphate => CDP-ribitol. CTP + D-Ribitol 5-phosphate <=> Diphosphate + CDP-ribitol (R02921, EC 2.7.7.40). Catalysed by D-ribitol-5-phosphate cytidylyltransferase: CRPPA (100546755).
(6) CDP-ribitol + Phospho-core M3 => (GalNAc)1 (GlcNAc)1 (Man)1 (Rib-ol)1 (P)2 (Ser/Thr)1. Phospho-core M3 + CDP-ribitol <=> G13093 + CMP (R12294, EC 2.7.8.-). Catalysed by fukutin: FKTN (100545765).
(7) (GalNAc)1 (GlcNAc)1 (Man)1 (Rib-ol)1 (P)2 (Ser/Thr)1 => (GalNAc)1 (GlcNAc)1 (Man)1 (Rib-ol)2 (P)3 (Ser/Thr)1. G13093 + CDP-ribitol <=> G13094 + CMP (R12295, EC 2.7.8.-). Catalysed by fukutin-related protein: FKRP (100539231).
(8) (GalNAc)1 (GlcNAc)1 (Man)1 (Rib-ol)2 (P)3 (Ser/Thr)1 => (GalNAc)1 (GlcNAc)1 (Man)1 (Rib-ol)2 (Xyl)1 (P)3 (Ser/Thr)1. UDP-D-xylose + G13094 <=> UDP + G13095 (R12244, EC 2.4.2.61). Catalysed by alpha-dystroglycan beta1,4-xylosyltransferase: RXYLT1 (100544427).
(9) (GalNAc)1 (GlcNAc)1 (Man)1 (Rib-ol)2 (Xyl)1 (P)3 (Ser/Thr)1 => (GalNAc)1 (GlcA)1 (GlcNAc)1 (Man)1 (Rib-ol)2 (Xyl)1 (P)3 (Ser/Thr)1. G13095 + UDP-D-glucuronate <=> G13096 + UDP (R12296, EC 2.4.1.-). Catalysed by beta-1,4-glucuronyltransferase 1: B4GAT1 (104915973).
(10) (GalNAc)1 (GlcA)1 (GlcNAc)1 (Man)1 (Rib-ol)2 (Xyl)1 (P)3 (Ser/Thr)1 => (GalNAc)1 (GlcA)1 (GlcNAc)1 (Man)1 (Rib-ol)2 (Xyl)2 (P)3 (Ser/Thr)1. G13096 + UDP-D-xylose <=> G13097 + UDP (R12297, EC 2.4.2.-). Catalysed by glycosyltransferase-like protein LARGE: LARGE1 (100539641), LARGE2 (100550084).
(11) (GalNAc)1 (GlcA)1 (GlcNAc)1 (Man)1 (Rib-ol)2 (Xyl)2 (P)3 (Ser/Thr)1 => (GalNAc)1 (GlcA)2 (GlcNAc)1 (Man)1 (Rib-ol)2 (Xyl)2 (P)3 (Ser/Thr)1. G13097 + UDP-D-glucuronate <=> G13098 + UDP (R12298, EC 2.4.1.-). Catalysed by glycosyltransferase-like protein LARGE: LARGE1, LARGE2.

Further reactions
(Man)1 (Ser/Thr)1 => (GlcNAc)1 (Man)1 (Ser/Thr)1. UDP-N-acetyl-D-glucosamine + G13027 <=> UDP + G13026 (R07619, EC 2.4.1.-). Catalysed by beta-1,2-N-acetylglucosaminyltransferase: POMGNT1 (100550041).
(GlcNAc)1 (Man)1 (Ser/Thr)1 => (GlcNAc)2 (Man)1 (Ser/Thr)1. UDP-N-acetyl-D-glucosamine + G13026 <=> UDP + G13028 (R07621, EC 2.4.1.-). Catalysed by mannosyl alpha-1,6-glycoprotein beta-1,6-N-acetyl-glucosaminyltransferase, isozyme B: MGAT5B (100538548).

Other genes on the map
100548173: galactosylgalactosylxylosylprotein 3-beta-glucuronosyltransferase 1-like [K00735; EC 2.4.1.135]
B3GAT1 (100550564): galactosylgalactosylxylosylprotein 3-beta-glucuronosyltransferase 1 isoform X3 [K00735; EC 2.4.1.135]
ST3GAL3 (100543009): CMP-N-acetylneuraminate-beta-1,4-galactoside alpha-2,3-sialyltransferase isoform X1 [K00781; EC 2.4.3.6]
FUT9 (100538515): alpha-(1,3)-fucosyltransferase 9 [K03663; EC 2.4.1.152]
FUT4 (100547512): alpha-(1,3)-fucosyltransferase 4 [K07632; EC 2.4.1.-]
B4GALT1 (100543545): beta-1,4-galactosyltransferase 1 isoform X2 [K07966; EC 2.4.1.22, 2.4.1.90, 2.4.1.38, 2.4.1.-]
B4GALT2 (100543680): beta-1,4-galactosyltransferase 2 [K07967; EC 2.4.1.22, 2.4.1.90, 2.4.1.38, 2.4.1.-]
100548019: beta-1,4-galactosyltransferase 3-like [K07968; EC 2.4.1.90, 2.4.1.38, 2.4.1.-]
CHST10 (100551291): carbohydrate sulfotransferase 10 [K09674; EC 2.8.2.-]
B3GAT2 (100550793): galactosylgalactosylxylosylprotein 3-beta-glucuronosyltransferase 2 [K10157; EC 2.4.1.135]

Modules complete in this genome
O-glycan biosynthesis, mannose type (core M3) (M00872)
